# Nitrogen metabolism - Homoserinimonas hongtaonis
KEGG pathway salc00910
Organism: Homoserinimonas hongtaonis (Prokaryotes > Bacteria > Actinomycetota > Homoserinimonas)
Projected from a reference pathway through KEGG orthologs, so not all of it need apply to this organism.
Class: Metabolism > Energy metabolism

## Reactions
Ammonia => L-Glutamine. ATP + L-Glutamate + Ammonia <=> ADP + Orthophosphate + L-Glutamine (R00253, EC 6.3.1.2). Catalysed by glutamine synthetase: C2138_02795, glnA (C2138_07135), glnA (C2138_07145), C2138_07410.
L-Glutamate <=> Ammonia. L-Glutamate + NADP+ + H2O <=> 2-Oxoglutarate + Ammonia + NADPH + H+ (R00248, EC 1.4.1.13, 1.4.1.4). Catalysed by glutamate dehydrogenase (NADP+): C2138_07160; glutamate synthase (NADPH) large chain: C2138_06620; glutamate synthase (NADPH) small chain: gltD (C2138_06615).
L-Glutamine => L-Glutamate. 2 L-Glutamate + NADP+ <=> L-Glutamine + 2-Oxoglutarate + NADPH + H+ (R00114, EC 1.4.1.13). Catalysed by glutamate synthase (NADPH) large chain: C2138_06620; glutamate synthase (NADPH) small chain: gltD.
CO2 => HCO3-. HCO3- + H+ <=> CO2 + H2O (R10092, EC 4.2.1.1). Catalysed by carbonic anhydrase: C2138_09685.
